Organism: Janibacter alkaliphilus. Proteins placed by automatic annotation (unreviewed entries).

Sub-pathway: (S)-malate from fumarate
Step 1 of 1: fumarate hydratase (EC 4.2.1.2). Genes: fumC (BJY28_000815, A0A852WZR0)
  (S)-malate = fumarate + H2O [RHEA:12460]

Sub-pathway: isocitrate from oxaloacetate
Step 1 of 2: citrate synthase (unknown stereospecificity) (EC 2.3.3.16); citrate (Si)-synthase (EC 2.3.3.1). Genes: BJY28_001761 (A0A852X1U6)
  oxaloacetate + acetyl-CoA + H2O = citrate + CoA + H(+) [RHEA:16845]
Step 2 of 2: aconitate hydratase (EC 4.2.1.3). Genes: BJY28_002384 (A0A852XHA2)
  citrate = D-threo-isocitrate [RHEA:10336]

Sub-pathway: succinyl-CoA from 2-oxoglutarate (dehydrogenase route)
Step 1 of 1: dihydrolipoyllysine-residue succinyltransferase (EC 2.3.1.61); oxoglutarate dehydrogenase (succinyl-transferring) (EC 1.2.4.2). Genes: BJY28_001872 (A0A852X9I6)
  N(6)-[(R)-dihydrolipoyl]-L-lysyl-[protein] + succinyl-CoA = N(6)-[(R)-S(8)-succinyldihydrolipoyl]-L-lysyl-[protein] + CoA [RHEA:15213]
  N(6)-[(R)-lipoyl]-L-lysyl-[protein] + 2-oxoglutarate + H(+) = N(6)-[(R)-S(8)-succinyldihydrolipoyl]-L-lysyl-[protein] + CO2 [RHEA:12188]

Sub-pathway: succinate from succinyl-CoA (ligase route)
Step 1 of 1: succinate--CoA ligase (ADP-forming) (EC 6.2.1.5); succinate--CoA ligase (GDP-forming) (EC 6.2.1.4). Genes: sucC (BJY28_000201, A0A852WXJ0), sucD (BJY28_000200, A0A852XB26)
  succinate + ATP + CoA = succinyl-CoA + ADP + phosphate [RHEA:17661]
  GTP + succinate + CoA = succinyl-CoA + GDP + phosphate [RHEA:22120]

Not placed at a step:
Other members. Genes: BJY28_001489 (A0A852X6G2)

Pathway: tricarboxylic acid cycle (carbohydrate metabolism) in Janibacter alkaliphilus.
